Biosynthesis of various other secondary metabolites - Pseudomonas oryziphila
KEGG pathway pory00997
Organism: Pseudomonas oryziphila (Prokaryotes > Bacteria > other Gammaproteobacteria > Pseudomonas)
Derived from the reference map by orthology, which does not show that the pathway is active here.
Class: Metabolism > Biosynthesis of other secondary metabolites

Reactions
  L-Tyrosine => (2S)-3-(4-Hydroxyphenyl)-2-isocyanopropanoate. L-Tyrosine + D-Ribulose 5-phosphate <=> (2S)-3-(4-Hydroxyphenyl)-2-isocyanopropanoate + Hydroxyacetone + Formaldehyde + Orthophosphate + H2O (R12150, EC 4.1.99.24). Catalysed by L-tyrosine isonitrile synthase: EJA05_23555.
  N6-Hydroxy-L-lysine => N6-Acetyl-N6-hydroxy-L-lysine. Acetyl-CoA + N6-Hydroxy-L-lysine <=> CoA + N6-Acetyl-N6-hydroxy-L-lysine (R03168, EC 2.3.1.102). Catalysed by acetyl CoA:N6-hydroxylysine acetyl transferase: EJA05_19585.
